EMBL GEMs Bacillus niameyensis SIT3: Transport, extracellular
Organism: Bacillus niameyensis SIT3
29 reactions and 24 genes.
The model file names no subsystems; reactions are grouped by the subsystem or pathway that their identifiers have in BiGG, VMH, KEGG or MetaCyc, so a group may be only a fragment of its pathway.

1. 4 aminobutyrate reversible transport in via proton symport (ABUTt2r)
   4-Aminobutanoate [extracellular space] + H+ [extracellular space] <-> 4-Aminobutanoate [cytosol] + H+ [cytosol]

2. Acetoacetate transport via proton symport (ACACt2)
   Acetoacetate [extracellular space] + H+ [extracellular space] <-> Acetoacetate [cytosol] + H+ [cytosol]

3. Acetaldehyde reversible transport (ACALDt)
   Acetaldehyde [extracellular space] <-> Acetaldehyde [cytosol]
   Genes: none (spontaneous)

4. N-acetylneuraminate proton symport (ACNAMt2)
   N-Acetylneuraminate [extracellular space] + H+ [extracellular space] -> N-Acetylneuraminate [cytosol] + H+ [cytosol]
   Genes: WP_062105471.1

5. L alanine reversible transport via proton symport (ALAt2r)
   L-Alanine [extracellular space] + H+ [extracellular space] <-> L-Alanine [cytosol] + H+ [cytosol]
   Genes: WP_062104214.1

6. L arganine reversible transport via proton symport (ARGt2r)
   L-Arginine [extracellular space] + H+ [extracellular space] -> L-Arginine [cytosol] + H+ [cytosol]
   Genes: WP_062108026.1

7. Benzoate transport (diffusion) (BZt)
   Benzoate [extracellular space] <-> Benzoate [cytosol]
   Genes: none (spontaneous)

8. Lysine/Cadaverine antiporter (CADVt)
   1,5-Diaminopentane [cytosol] + H+ [extracellular space] + L-Lysine [extracellular space] -> H+ [cytosol] + L-Lysine [cytosol] + 1,5-Diaminopentane [extracellular space]

9. CO2 transporter via diffusion (CO2t)
   CO2 [extracellular space] <-> CO2 [cytosol]
   Genes: none (spontaneous)

10. Deoxycytidine transport in via proton symport (DCYTt2)
   Deoxycytidine [extracellular space] + H+ [extracellular space] -> Deoxycytidine [cytosol] + H+ [cytosol]

11. Deoxyribose transport via ABC system (DRIBabc)
   ATP [cytosol] + H2O [cytosol] + Deoxyribose [extracellular space] -> ADP [cytosol] + H+ [cytosol] + Phosphate [cytosol] + Deoxyribose [cytosol]

12. Guanine reversible transport via proton symport (GUAt2r)
   Guanine [extracellular space] + H+ [extracellular space] -> Guanine [cytosol] + H+ [cytosol]
   Genes: WP_062105372.1 or WP_062108092.1

13. H2O transport via diffusion (H2Ot)
   H2O [extracellular space] <-> H2O [cytosol]
   Genes: none (spontaneous)

14. H2St
   Hydrogen sulfide [extracellular space] <-> Hydrogen sulfide [cytosol]
   Genes: none (spontaneous)

15. Hypoxanthine reversible transport via proton symport (HXANt2r)
   H+ [extracellular space] + Hypoxanthine [extracellular space] -> H+ [cytosol] + Hypoxanthine [cytosol]
   Genes: WP_062105372.1 or WP_062108092.1

16. Potassium reversible transport  via proton symport (Kt2r)
   H+ [extracellular space] + Potassium [extracellular space] -> H+ [cytosol] + Potassium [cytosol]
   Genes: WP_062105268.1 or (WP_062104435.1 and WP_062105268.1)

17. Maltotetraose transport via ABC system (MALTTTRabc), EC 3.6.3
   ATP [cytosol] + H2O [cytosol] + Maltotetraose [extracellular space] -> ADP [cytosol] + H+ [cytosol] + Maltotetraose [cytosol] + Phosphate [cytosol]
   Genes: WP_062107303.1 and WP_062110138.1 and WP_084781866.1

18. Sodium proton antiporter  HNA is 11 (NAt3_1)
   Sodium [cytosol] + H+ [extracellular space] -> H+ [cytosol] + Sodium [extracellular space]
   Genes: WP_062104410.1 or WP_062105410.1 or WP_062105491.1 or WP_062109374.1 or WP_062109436.1 or WP_062109438.1 or WP_062109439.1 or WP_062109441.1 or WP_062109443.1 or WP_062109445.1

19. Sodium proton antiporter (H:NA is 1.5) (NAt3_15)
   2 Sodium [cytosol] + 3 H+ [extracellular space] -> 3 H+ [cytosol] + 2 Sodium [extracellular space]
   Genes: WP_062109420.1

20. Ammonia reversible transport (NH4t)
   Ammonium [extracellular space] <-> Ammonium [cytosol]
   Genes: none (spontaneous)

21. NO transport (diffusion) (NOt)
   Nitric oxide [extracellular space] <-> Nitric oxide [cytosol]

22. O2 transport  diffusion (O2t)
   O2 [extracellular space] <-> O2 [cytosol]
   Genes: none (spontaneous)

23. Phosphate reversible transport via symport (PIt2r)
   H+ [extracellular space] + Phosphate [extracellular space] <-> H+ [cytosol] + Phosphate [cytosol]
   Genes: WP_062106423.1

24. L-serine via sodium symport (SERt4)
   Sodium [extracellular space] + L-Serine [extracellular space] -> Sodium [cytosol] + L-Serine [cytosol]
   Genes: WP_062105572.1

25. Spermidine transport out via proton antiport (SPMDt3)
   Spermidine [cytosol] + H+ [extracellular space] -> H+ [cytosol] + Spermidine [extracellular space]
   Genes: WP_062110154.1

26. Succinate transport out via proton antiport (SUCCt3)
   Succinate [cytosol] + H+ [extracellular space] -> H+ [cytosol] + Succinate [extracellular space]

27. Thiamine transport in via proton symport (THMt2)
   H+ [extracellular space] + Thiamin [extracellular space] -> H+ [cytosol] + Thiamin [cytosol]

28. L-threonine  via sodium symport (THRt4)
   Sodium [extracellular space] + L-Threonine [extracellular space] -> Sodium [cytosol] + L-Threonine [cytosol]
   Genes: WP_062105572.1

29. Xanthosine transport in via proton symport (XTSNt2)
   H+ [extracellular space] + Xanthosine [extracellular space] <-> H+ [cytosol] + Xanthosine [cytosol]

Genes: WP_062105471.1, WP_062104214.1, WP_062108026.1, WP_062105372.1, WP_062108092.1, WP_062105268.1, WP_062104435.1, WP_062107303.1, WP_062110138.1, WP_084781866.1, WP_062104410.1, WP_062105410.1, WP_062105491.1, WP_062109374.1, WP_062109436.1, WP_062109438.1, WP_062109439.1, WP_062109441.1, WP_062109443.1, WP_062109445.1, WP_062109420.1, WP_062106423.1, WP_062105572.1, WP_062110154.1